Cobalamin transport and metabolism - Streptomyces akebiae
KEGG pathway sakb04980
Organism: Streptomyces akebiae (Prokaryotes > Bacteria > Actinomycetota > Streptomyces)
Genes are placed on KEGG's reference pathway by orthology. The organism may not use every step.
Class: Organismal Systems > Digestive system

Interactions and regulation (reference wiring, genes placed by orthology)
* Key: -> activation, -| inhibition, => induced expression, =| repressed expression, --- binding, -+- dissociation, ..> indirect effect, -/- lost interaction, ... state change.
* K1J60_13990 [MMAB] -> Cob(II)alamin (binding/association)
* Cobamide coenzyme -> scpA/K1J60_11125 [MUT]
* Cobamide coenzyme --- meaB
* meaB --- scpA/K1J60_11125 [MUT]

Genes
* K1J60_13990: cob(I)yrinic acid a,c-diamide adenosyltransferase [K00798; EC 2.5.1.17]
* meaB (K1J60_11135): methylmalonyl Co-A mutase-associated GTPase MeaB [K07588; EC 3.6.5.-]
* meaB (K1J60_13895): methylmalonyl Co-A mutase-associated GTPase MeaB [K07588; EC 3.6.5.-]
* K1J60_11125: methylmalonyl-CoA mutase subunit beta [K01847; EC 5.4.99.2]
* scpA (K1J60_11130): methylmalonyl-CoA mutase [K01847; EC 5.4.99.2]
* metH (K1J60_36010): methionine synthase [K00548; EC 2.1.1.13]
